L-proline biosynthesis in Proteus columbae

Class: Amino-acid biosynthesis. Proteins placed by automatic annotation (unreviewed entries).

Sub-pathway: L-glutamate 5-semialdehyde from L-glutamate
Step 1 of 2: glutamate 5-kinase (EC 2.7.2.11). Genes: proB (F1325_04585, A0A6I7D4Q5)
  L-glutamate + ATP = L-glutamyl 5-phosphate + ADP [RHEA:14877]
Step 2 of 2: glutamate-5-semialdehyde dehydrogenase (EC 1.2.1.41). Genes: proA (F1325_04590, A0A6I7D1P3)
  L-glutamate 5-semialdehyde + phosphate + NADP(+) = L-glutamyl 5-phosphate + NADPH + H(+) [RHEA:19541]

Sub-pathway: L-proline from L-glutamate 5-semialdehyde
Step 1 of 1: pyrroline-5-carboxylate reductase (EC 1.5.1.2). Genes: proC (F1325_04425, A0A6I7D642)
  L-proline + NADP(+) = (S)-1-pyrroline-5-carboxylate + NADPH + 2 H(+) [RHEA:14109]
  L-proline + NAD(+) = (S)-1-pyrroline-5-carboxylate + NADH + 2 H(+) [RHEA:14105]
